Organism: Spirodela polyrhiza
Source: MapMan bin assignment (MapMan store resource 545)

Genes assigned to this bin (1):
- spipo9g0027500

MapMan bin: Chromatin organisation > histone chaperone activities > histone chaperone (NASP)
Identifier: 12.2.5
Parent bin: Chromatin organisation > histone chaperone activities
